A KEGG organism pathway
Organism: Frankliniella occidentalis (western flower thrips) (Eukaryotes > Animals > Insects > other Insecta)
Projected from a reference pathway through KEGG orthologs, so not all of it need apply to this organism.

Reaction sequence 1:
Step 1: Acetyl-CoA + Oxaloacetate <=> Citrate. Citrate + CoA <=> Acetyl-CoA + H2O + Oxaloacetate (R00351, EC 2.3.3.1). Catalysed by citrate synthase: kdn (113204726).
Step 2: Citrate <=> Isocitrate. Citrate <=> cis-Aconitate + H2O (R01325, EC 4.2.1.3). Catalysed by aconitate hydratase: 113203645. Then: Isocitrate <=> cis-Aconitate + H2O (R01900, EC 4.2.1.3). Catalysed by aconitate hydratase: 113203645. Alternatively: Citrate <=> Isocitrate (R01324, EC 4.2.1.3). Catalysed by aconitate hydratase: 113203645.
Step 3: Isocitrate => 2-Oxoglutarate. Isocitrate + NADP+ <=> Oxalosuccinate + NADPH + H+ (R01899, EC 1.1.1.42). Catalysed by isocitrate dehydrogenase: Idh (113202450). Then: Oxalosuccinate <=> 2-Oxoglutarate + CO2 (R00268, EC 1.1.1.42). Catalysed by isocitrate dehydrogenase: Idh. Alternatively: Isocitrate + NADP+ <=> 2-Oxoglutarate + CO2 + NADPH + H+ (R00267, EC 1.1.1.42). Catalysed by isocitrate dehydrogenase: Idh. Alternatively: Isocitrate + NAD+ <=> 2-Oxoglutarate + CO2 + NADH + H+ (R00709, EC 1.1.1.41). Catalysed by isocitrate dehydrogenase (NAD+): 113206462, Idh3a (113206934).
Step 4: 2-Oxoglutarate + Enzyme N6-(lipoyl)lysine => [Dihydrolipoyllysine-residue succinyltransferase] S-succinyldihydrolipoyllysine. 2-Oxoglutarate + Thiamin diphosphate <=> 3-Carboxy-1-hydroxypropyl-ThPP + CO2 (R00621, EC 1.2.4.2). Catalysed by 2-oxoglutarate dehydrogenase E1 component: Nc73EF (113217677). Then: 3-Carboxy-1-hydroxypropyl-ThPP + Enzyme N6-(lipoyl)lysine <=> [Dihydrolipoyllysine-residue succinyltransferase] S-succinyldihydrolipoyllysine + Thiamin diphosphate (R03316, EC 1.2.4.2). Catalysed by 2-oxoglutarate dehydrogenase E1 component: Nc73EF. Alternatively: 2-Oxoglutarate + Enzyme N6-(lipoyl)lysine <=> [Dihydrolipoyllysine-residue succinyltransferase] S-succinyldihydrolipoyllysine + CO2 (R01700, EC 1.2.4.2). Catalysed by 2-oxoglutarate dehydrogenase E1 component: Nc73EF.
Step 5: [Dihydrolipoyllysine-residue succinyltransferase] S-succinyldihydrolipoyllysine <=> Succinyl-CoA + Enzyme N6-(dihydrolipoyl)lysine. Succinyl-CoA + Enzyme N6-(dihydrolipoyl)lysine <=> CoA + [Dihydrolipoyllysine-residue succinyltransferase] S-succinyldihydrolipoyllysine (R02570, EC 2.3.1.61). Catalysed by 2-oxoglutarate dehydrogenase E2 component (dihydrolipoamide succinyltransferase): 113213820.
Step 6: Enzyme N6-(dihydrolipoyl)lysine <=> Enzyme N6-(lipoyl)lysine. Enzyme N6-(dihydrolipoyl)lysine + NAD+ <=> Enzyme N6-(lipoyl)lysine + NADH + H+ (R07618, EC 1.8.1.4). Catalysed by dihydrolipoyl dehydrogenase: 113213499.
Step 7: Succinyl-CoA <=> Succinate. GTP + Succinate + CoA <=> GDP + Orthophosphate + Succinyl-CoA (R00432, EC 6.2.1.4). Catalysed by succinyl-CoA synthetase alpha subunit: Scsalpha1 (113205291); succinyl-CoA synthetase beta subunit: ScsbetaA (113205147), ScsbetaG (113212057). Alternatively: ITP + Succinate + CoA <=> IDP + Orthophosphate + Succinyl-CoA (R00727, EC 6.2.1.4). Catalysed by succinyl-CoA synthetase alpha subunit: Scsalpha1; succinyl-CoA synthetase beta subunit: ScsbetaA, ScsbetaG.
Step 8: Succinate <=> Fumarate. Quinone + Succinate <=> Hydroquinone + Fumarate (R02164, EC 1.3.5.1). Catalysed by succinate dehydrogenase (ubiquinone) flavoprotein subunit: SdhA (113214732); succinate dehydrogenase (ubiquinone) iron-sulfur subunit: 113202062; succinate dehydrogenase (ubiquinone) cytochrome b560 subunit: 113213997; succinate dehydrogenase (ubiquinone) membrane anchor subunit: SdhD (113203384).
Step 9: Fumarate <=> (S)-Malate. (S)-Malate <=> Fumarate + H2O (R01082, EC 4.2.1.2). Catalysed by fumarate hydratase, class II: 113211942.
Step 10: (S)-Malate <=> Oxaloacetate. (S)-Malate + NAD+ <=> Oxaloacetate + NADH + H+ (R00342, EC 1.1.1.37). Catalysed by malate dehydrogenase: Mdh1 (113214741); malate dehydrogenase: Mdh2 (113208789).

Further reactions:
  Pyruvate + Thiamin diphosphate => 2-(alpha-Hydroxyethyl)thiamine diphosphate. Pyruvate + Thiamin diphosphate <=> 2-(alpha-Hydroxyethyl)thiamine diphosphate + CO2 (R00014, EC 1.2.4.1). Catalysed by pyruvate dehydrogenase E1 component subunit alpha: 113210287, 113210289; pyruvate dehydrogenase E1 component subunit beta: Pdhb (113204862).
  2-(alpha-Hydroxyethyl)thiamine diphosphate + Enzyme N6-(lipoyl)lysine <=> [Dihydrolipoyllysine-residue acetyltransferase] S-acetyldihydrolipoyllysine + Thiamin diphosphate (R03270, EC 1.2.4.1). Catalysed by pyruvate dehydrogenase E1 component subunit alpha: 113210287, 113210289; pyruvate dehydrogenase E1 component subunit beta: Pdhb.
  Acetyl-CoA + Oxaloacetate <=> Citrate. ATP + Citrate + CoA <=> ADP + Orthophosphate + Acetyl-CoA + Oxaloacetate (R00352, EC 2.3.3.8). Catalysed by ATP citrate (pro-S)-lyase: ATPCL (113209811).
  Oxaloacetate => Phosphoenolpyruvate. GTP + Oxaloacetate <=> GDP + Phosphoenolpyruvate + CO2 (R00431, EC 4.1.1.32). Catalysed by phosphoenolpyruvate carboxykinase (GTP): 113208468.
  Oxaloacetate => Phosphoenolpyruvate. ITP + Oxaloacetate <=> IDP + Phosphoenolpyruvate + CO2 (R00726, EC 4.1.1.32). Catalysed by phosphoenolpyruvate carboxykinase (GTP): 113208468.
  Pyruvate => Oxaloacetate. ATP + Pyruvate + HCO3- <=> ADP + Orthophosphate + Oxaloacetate (R00344, EC 6.4.1.1). Catalysed by pyruvate carboxylase: PCB (113202510).

This pathway is Citrate cycle (TCA cycle) - Frankliniella occidentalis (western flower thrips).
KEGG pathway foc00020
Class: Metabolism > Carbohydrate metabolism

Modules complete in this genome:
  Citrate cycle, first carbon oxidation, oxaloacetate => 2-oxoglutarate (M00010)
  Citrate cycle, second carbon oxidation, 2-oxoglutarate => oxaloacetate (M00011)
  Gluconeogenesis, oxaloacetate => fructose-6P (M00003)
  Citrate cycle (TCA cycle, Krebs cycle) (M00009)
